# Glycerophospholipid metabolism - Caproicibacterium lactatifermentans
KEGG pathway clf00564
Organism: Caproicibacterium lactatifermentans (Prokaryotes > Bacteria > Clostridia > Caproicibacterium)
Projected from a reference pathway through KEGG orthologs, so not all of it need apply to this organism.
Only part of this genome's gene assignments is listed here.
Class: Metabolism > Lipid metabolism

[Reactions]
  sn-Glycerol 3-phosphate <=> Glycerone phosphate. sn-Glycerol 3-phosphate + NAD+ <=> Glycerone phosphate + NADH + H+ (R00842, EC 1.1.1.94). Catalysed by glycerol-3-phosphate dehydrogenase (NAD(P)+): GJQ69_07345.
  sn-Glycerol 3-phosphate <=> Glycerone phosphate. sn-Glycerol 3-phosphate + NADP+ <=> Glycerone phosphate + NADPH + H+ (R00844, EC 1.1.1.94). Catalysed by glycerol-3-phosphate dehydrogenase (NAD(P)+): GJQ69_07345.
  sn-Glycerol 3-phosphate => 1-Acyl-sn-glycerol 3-phosphate. Acyl phosphate + sn-Glycerol 3-phosphate <=> 1-Acyl-sn-glycerol 3-phosphate + Orthophosphate (R12241, EC 2.3.1.275). Catalysed by acyl phosphate:glycerol-3-phosphate acyltransferase: plsY (GJQ69_05675).
  CDP-diacylglycerol => Phosphatidylglycerophosphate. CDP-diacylglycerol + sn-Glycerol 3-phosphate <=> CMP + Phosphatidylglycerophosphate (R01801, EC 2.7.8.5). Catalysed by CDP-diacylglycerol---glycerol-3-phosphate 3-phosphatidyltransferase: pgsA (GJQ69_08715).
